L-arginine biosynthesis in Candidatus Electrothrix aarhusensis

Class: Amino-acid biosynthesis. Proteins placed by automatic annotation (unreviewed entries).

Sub-pathway: N(2)-acetyl-L-ornithine from L-glutamate
Step 1 of 4: amino-acid N-acetyltransferase (EC 2.3.1.1); glutamate N-acetyltransferase (EC 2.3.1.35). Genes: argJ (H206_01949, A0A444J293)
  L-glutamate + acetyl-CoA = N-acetyl-L-glutamate + CoA + H(+) [RHEA:24292]
  N(2)-acetyl-L-ornithine + L-glutamate = N-acetyl-L-glutamate + L-ornithine [RHEA:15349]
Step 2 of 4: acetylglutamate kinase (EC 2.7.2.8). Genes: argB (H206_01716, A0A3S3QD93)
  N-acetyl-L-glutamate + ATP = N-acetyl-L-glutamyl 5-phosphate + ADP [RHEA:14629]
Step 4 of 4: acetylornithine transaminase (EC 2.6.1.11). Genes: argD (H206_01715, A0A3S3R503)
  N(2)-acetyl-L-ornithine + 2-oxoglutarate = N-acetyl-L-glutamate 5-semialdehyde + L-glutamate [RHEA:18049]

Sub-pathway: carbamoyl phosphate from bicarbonate
Step 1 of 1: carbamoyl-phosphate synthase (glutamine-hydrolyzing) (EC 6.3.5.5). Genes: carA (H206_01929, A0A444J0Q3)
  hydrogencarbonate + L-glutamine + 2 ATP + H2O = carbamoyl phosphate + L-glutamate + 2 ADP + phosphate + 2 H(+) [RHEA:18633]
  L-glutamine + H2O = L-glutamate + NH4(+) [RHEA:15889]

Sub-pathway: L-arginine from L-ornithine and carbamoyl phosphate
Step 3 of 3: argininosuccinate lyase (EC 4.3.2.1). Genes: argH (H206_03734, A0A444J2B5)
  2-(N(omega)-L-arginino)succinate = fumarate + L-arginine [RHEA:24020]

Not placed at a step:
Other members. Genes: H206_00003 (A0A3S3U861)
